Organism: Lotus japonicus
Source: MapMan bin assignment (PLAZA 5.0)

Genes assigned to this bin (2):
- Lj2g0022346
- Lj4g0008515

MapMan bin: Phytohormone action > brassinosteroid > biosynthesis > steroid 22-alpha-hydroxylase (DWF4)
Identifier: 11.3.1.1
Parent bin: Phytohormone action > brassinosteroid > biosynthesis
